One carbon pool by folate in Eremothecium sinecaudum
Subsystem of Eremothecium_sinecaudum (Yeast-Species-GEMs, models), a genome-scale metabolic model of Eremothecium sinecaudum. It holds 17 reactions and 15 genes.

reaction | equation | compartment | EC | gene rule | PMID
r_0084: 5-formethyltetrahydrofolate cyclo-ligase | 5-formyltetrahydrofolic acid + ATP -> 5,10-methenyl-THF + ADP + phosphate | cytoplasm | 6.3.3.2 | A0A0X8HUY4_9SACH | -
r_0725: methenyltetrahydrofolate cyclohydrolase | 5,10-methenyl-THF + H2O <-> 10-formyl-THF + H+ | cytoplasm | 1.5.1.5, 3.5.4.9, 6.3.4.3 | A0A125RDV2_9SACH or A0A109UW80_9SACH | -
r_0446: formate-tetrahydrofolate ligase | ATP + formate + THF <-> 10-formyl-THF + ADP + phosphate | cytoplasm | 1.5.1.5, 3.5.4.9, 6.3.4.3 | A0A125RDV2_9SACH or A0A109UW80_9SACH | -
r_0499: glycinamide ribotide transformylase | 10-formyl-THF + 5-phospho-ribosyl-glycineamide -> 5'-phosphoribosyl-N-formylglycineamide + H+ + THF | cytoplasm | 2.1.2.2 | A0A0X8HW12_9SACH | -
r_0502: glycine hydroxymethyltransferase | L-serine + THF <-> 5,10-methylenetetrahydrofolate + H2O + L-glycine | cytoplasm | 2.1.2.1 | A0A109UVA6_9SACH or A0A0X8HQP7_9SACH | -
r_0080: 5,10-methylenetetrahydrofolate reductase (NADPH) | 5,10-methylenetetrahydrofolate + 2 H+ + NADPH -> 5-methyltetrahydrofolate + NADP(+) | cytoplasm | 1.5.1.20 | A0A109UYE2_9SACH or A0A0X8HWC9_9SACH | -
r_0732: methylenetetrahydrofolate dehydrogenase (NADP) | 5,10-methylenetetrahydrofolate + NADP(+) <-> 5,10-methenyl-THF + NADPH | cytoplasm | 1.5.1.5, 3.5.4.9, 6.3.4.3 | A0A125RDV2_9SACH or A0A109UW80_9SACH | -
r_0731: methylenetetrahydrofolate dehydrogenase (NAD) | 5,10-methylenetetrahydrofolate + NAD -> 5,10-methenyl-THF + NADH | cytoplasm | 1.5.1.15 | A0A120K2D9_9SACH | -
r_1045: thymidylate synthase | 5,10-methylenetetrahydrofolate + dUMP -> dihydrofolic acid + dTMP | cytoplasm | 2.1.1.45 | A0A109UZE1_9SACH | -
r_0912: phosphoribosylaminoimidazolecarboxamide formyltransferase | 10-formyl-THF + AICAR <-> phosphoribosyl-formamido-carboxamide + THF | cytoplasm | 2.1.2.3, 3.5.4.10 | AW171_hschr63749 | -
r_0570: inosine monophosphate cyclohydrolase | phosphoribosyl-formamido-carboxamide <-> H2O + IMP | cytoplasm | 2.1.2.3, 3.5.4.10 | AW171_hschr63749 | -
r_0505: glycine-cleavage complex (lipoamide) | dihydrolipoamide + NAD -> H+ + lipoamide + NADH | mitochondrion | 1.2.4.2, 1.4.4.2, 1.8.1.4, 2.1.2.10, 2.3.1.61 | A0A109UWQ3_9SACH and A0A0X8HRS7_9SACH and A0A120K1S2_9SACH | -
r_0447: formate-tetrahydrofolate ligase | ATP + formate + THF <-> 10-formyl-THF + ADP + phosphate | mitochondrion | 1.5.1.5, 3.5.4.9, 6.3.4.3 | A0A125RDV2_9SACH or A0A109UW80_9SACH | -
r_0724: methenyltetrahydrifikate cyclohydrolase | 5,10-methenyl-THF + H2O <-> 10-formyl-THF + H+ | mitochondrion | 1.5.1.5, 3.5.4.9, 6.3.4.3 | A0A125RDV2_9SACH or A0A109UW80_9SACH | -
r_0728: methionyl-tRNA formyltransferase | 10-formyl-THF + Met-tRNA(Met) -> fMet-tRNA(fMet) + H+ + THF | mitochondrion | 2.1.2.9 | A0A109UZG9_9SACH | -
r_0503: glycine hydroxymethyltransferase | L-serine + THF <-> 5,10-methylenetetrahydrofolate + H2O + L-glycine | mitochondrion | 2.1.2.1 | A0A109UVA6_9SACH or A0A0X8HQP7_9SACH | -
r_0733: methylenetetrahydrofolate dehydrogenase (NADP) | 5,10-methylenetetrahydrofolate + NADP(+) <-> 5,10-methenyl-THF + NADPH | mitochondrion | 1.5.1.5, 3.5.4.9, 6.3.4.3 | A0A125RDV2_9SACH or A0A109UW80_9SACH | -

Genes: A0A109UYE2_9SACH, A0A0X8HWC9_9SACH, A0A0X8HUY4_9SACH, A0A125RDV2_9SACH, A0A109UW80_9SACH, A0A0X8HW12_9SACH, A0A109UVA6_9SACH, A0A0X8HQP7_9SACH, A0A109UWQ3_9SACH, A0A0X8HRS7_9SACH, A0A120K1S2_9SACH, AW171_hschr63749, A0A109UZG9_9SACH, A0A120K2D9_9SACH, A0A109UZE1_9SACH